# Lipid metabolism > glycerolipid biosynthesis > phosphatidylethanolamine > CDP-ethanolamine pathway > CTP:phosphorylethanolamine cytidylyltransferase

Organism: Pisum sativum
Source: MapMan bin assignment (PLAZA 5.0)

Genes assigned to this bin (2):
- Psat3g116800
- Psat7g021480

Identifier: 5.2.4.1.3
Parent bin: Lipid metabolism > glycerolipid biosynthesis > phosphatidylethanolamine > CDP-ethanolamine pathway
